MapMan bin: Amino acid metabolism > amino acid degradation > cysteine
Species: Manihot esculenta
Database: MapMan bin assignment (MapMan store resource 540)
Identifier: 4.6.6
Parent bin: Amino acid metabolism > amino acid degradation
Child terms with annotated genes: Amino acid metabolism > amino acid degradation > cysteine > mercaptopyruvate sulfurtransferase (2); Amino acid metabolism > amino acid degradation > cysteine > sulfur dioxygenase (1); Amino acid metabolism > amino acid degradation > cysteine > cysteine desulfhydrase (4)

Amino acid metabolism > amino acid degradation > cysteine > mercaptopyruvate sulfurtransferase (2):
LOC110599601, LOC110617681

Amino acid metabolism > amino acid degradation > cysteine > sulfur dioxygenase (1):
LOC110609577

Amino acid metabolism > amino acid degradation > cysteine > cysteine desulfhydrase (4):
- LOC110614855 (L-cysteine desulfhydrase)
- LOC110613758 (L-cysteine desulfhydrase)
- LOC110623107 (probable L-cysteine desulfhydrase, chloroplastic)
- LOC110621785 (probable L-cysteine desulfhydrase, chloroplastic)
